Organism: Homo sapiens

Predicted complexes listed under this subunit:
1. CLUH, [this subunit] [hu.MAP]
2. [this subunit], FAXC [hu.MAP]
3. [this subunit], FASN [hu.MAP2]
4. HBQ1, [this subunit], FASN, PTGR2 [hu.MAP3]

Subunit: CAD